# Rorc
Organism: Mus musculus (translated from human by orthology)
Evidence: text mining, prediction, high-throughput screens or automatic expansion of pathway diagrams; not curated as such by hand
Identifier: A0A0R4J096

Text-mined or predicted regulation:
Ahr represses transcription of Rorc [GEREDB; PMID 20706985]
Gli2 (Transcription activator GLI2) represses transcription of Rorc [TFactS, DoRothEA confidence D; PMID 14691458]
Nr1d1 (Nuclear receptor subfamily 1 group D member 1) represses transcription of Rorc [GEREDB; PMID 9543393]
Transcription factors without a cited paper, each regulates transcription of Rorc: Cebpa, Ctcf, Egr1, Esr1, Ets1, Hnf4a, Stat1, Tfap2c [PAZAR, DoRothEA confidence D]; Myb [ReMap, DoRothEA confidence D]